Methylamine degradation in Achromobacter kerstersii

Class: One-carbon metabolism. Proteins placed by automatic annotation (unreviewed entries).

Other members. Genes: LMG3441_02310 (A0A6S6ZTU8), mauD (LMG3441_02311, A0A6S7AN31)
